# Arginine and proline metabolism - Collimonas arenae
KEGG pathway care00330
Organism: Collimonas arenae (Prokaryotes > Bacteria > Betaproteobacteria > Collimonas)
The steps and any description are KEGG's general ones. This genome's genes are matched to them by orthology.
Class: Metabolism > Amino acid metabolism

## Proline metabolism (module M00972, complete in this genome)
Step 1: L-Ornithine <=> L-Glutamate 5-semialdehyde. L-Ornithine + 2-Oxoglutarate <=> L-Glutamate 5-semialdehyde + L-Glutamate (R00667, EC 2.6.1.13). Catalysed by ornithine--oxo-acid transaminase: LT85_4704.
Step 2: L-Glutamate 5-semialdehyde <=> (S)-1-Pyrroline-5-carboxylate. L-Glutamate 5-semialdehyde <=> (S)-1-Pyrroline-5-carboxylate + H2O (R03314). Non-enzymatic.
Step 3: (S)-1-Pyrroline-5-carboxylate <=> L-Proline. L-Proline + NAD+ <=> (S)-1-Pyrroline-5-carboxylate + NADH + H+ (R01248, EC 1.5.1.2). Catalysed by pyrroline-5-carboxylate reductase: LT85_0836. Alternatively: L-Proline + NADP+ <=> (S)-1-Pyrroline-5-carboxylate + NADPH + H+ (R01251, EC 1.5.1.2). Catalysed by pyrroline-5-carboxylate reductase: LT85_0836.
Step 4: L-Proline => (S)-1-Pyrroline-5-carboxylate. L-Proline + Quinone <=> (S)-1-Pyrroline-5-carboxylate + Hydroquinone (R01253, EC 1.5.5.2). Catalysed by proline dehydrogenase: LT85_4834; RHH-type transcriptional regulator, proline utilization regulon repressor / proline dehydrogenase / delta 1-pyrroline-5-carboxylate dehydrogenase: LT85_4975.

## Proline biosynthesis, glutamate => proline (module M00015, complete in this genome)
Step 1: L-Glutamate => L-Glutamyl 5-phosphate. ATP + L-Glutamate <=> ADP + L-Glutamyl 5-phosphate (R00239, EC 2.7.2.11). Catalysed by glutamate 5-kinase: LT85_4444.
Step 2: L-Glutamyl 5-phosphate => L-Glutamate 5-semialdehyde. L-Glutamate 5-semialdehyde + Orthophosphate + NADP+ <=> L-Glutamyl 5-phosphate + NADPH + H+ (R03313, EC 1.2.1.41). Catalysed by glutamate-5-semialdehyde dehydrogenase: LT85_4412.
Step 3: L-Glutamate 5-semialdehyde <=> (S)-1-Pyrroline-5-carboxylate. L-Glutamate 5-semialdehyde <=> (S)-1-Pyrroline-5-carboxylate + H2O (R03314). Non-enzymatic.
Step 4: (S)-1-Pyrroline-5-carboxylate <=> L-Proline. Reaction R01251 (LT85_0836), as in step 3 of module M00972.

## Polyamine biosynthesis, arginine => agmatine => putrescine => spermidine (module M00133, partly present)
Step 1: L-Arginine => Agmatine. L-Arginine <=> Agmatine + CO2 (R00566, EC 4.1.1.19). Catalysed by arginine decarboxylase: LT85_3341.
Step 2: Agmatine => Putrescine. Reaction R01157. No gene is listed for this step.
Step 3: New starting compound: S-Adenosyl-L-methionine => S-Adenosylmethioninamine. Reaction R00178. No gene is listed for this step.
Step 4: S-Adenosylmethioninamine + Putrescine => Spermidine. S-Adenosylmethioninamine + Putrescine <=> 5'-Methylthioadenosine + Spermidine (R01920, EC 2.5.1.16). Catalysed by spermidine synthase: LT85_3977, LT85_1244.

## Further reactions
* N4-Acetylaminobutanal => 4-Acetamidobutanoate. N4-Acetylaminobutanal + NAD+ + H2O <=> 4-Acetamidobutanoate + NADH + H+ (R05050, EC 1.2.1.3). Catalysed by aldehyde dehydrogenase (NAD+): LT85_0521, LT85_0030.
* L-Glutamate 5-semialdehyde => L-Glutamate. L-Glutamate 5-semialdehyde + NADP+ + H2O <=> L-Glutamate + NADPH + H+ (R13148, EC 1.2.1.88). Catalysed by RHH-type transcriptional regulator, proline utilization regulon repressor / proline dehydrogenase / delta 1-pyrroline-5-carboxylate dehydrogenase: LT85_4975.
* L-Arginine => L-Ornithine. L-Arginine + 2 H2O <=> L-Ornithine + CO2 + 2 Ammonia (R13308, EC 3.5.3.27). Catalysed by arginine dihydrolase: LT85_4705.
* 4-Guanidinobutanamide => 4-Guanidinobutanoate. 4-Guanidinobutanamide + H2O <=> 4-Guanidinobutanoate + Ammonia (R03180, EC 3.5.1.4). Catalysed by amidase: LT85_3584.
* 4-Guanidinobutanoate <=> 4-Aminobutanoate. 4-Guanidinobutanoate + H2O <=> 4-Aminobutanoate + Urea (R01990, EC 3.5.3.7). Catalysed by guanidinobutyrase: LT85_4928.
* Agmatine => N-Carbamoylputrescine. Agmatine + H2O <=> N-Carbamoylputrescine + Ammonia (R01416, EC 3.5.3.12). Catalysed by agmatine deiminase: LT85_1363, LT85_1364.
* 4-Aminobutyraldehyde => 4-Aminobutanoate. 4-Aminobutyraldehyde + NADP+ + H2O <=> 4-Aminobutanoate + NADPH + H+ (R01986, EC 1.2.1.3). Catalysed by aldehyde dehydrogenase (NAD+): LT85_0521, LT85_0030.
* 4-Aminobutyraldehyde => 4-Aminobutanoate. 4-Aminobutyraldehyde + NAD+ + H2O <=> 4-Aminobutanoate + NADH + H+ (R02549, EC 1.2.1.3). Catalysed by aldehyde dehydrogenase (NAD+): LT85_0521, LT85_0030.
* Putrescine => N-Acetylputrescine. Acetyl-CoA + Putrescine <=> CoA + N-Acetylputrescine (R01154, EC 2.3.1.57). Catalysed by diamine N-acetyltransferase: LT85_3671.
* Creatinine <=> Creatine. Creatinine + H2O <=> Creatine (R01884, EC 3.5.2.10). Catalysed by creatinine amidohydrolase: LT85_1347.
* Creatinine => N-Methylhydantoin. Creatinine + H2O <=> N-Methylhydantoin + Ammonia (R02922, EC 3.5.4.21). Catalysed by cytosine/creatinine deaminase: LT85_1470.
* L-Glutamate 5-semialdehyde => L-Glutamate. L-Glutamate 5-semialdehyde + NAD+ + H2O <=> L-Glutamate + NADH + H+ (R00245, EC 1.2.1.88). Catalysed by RHH-type transcriptional regulator, proline utilization regulon repressor / proline dehydrogenase / delta 1-pyrroline-5-carboxylate dehydrogenase: LT85_4975.
* (S)-1-Pyrroline-5-carboxylate => L-Glutamate. (S)-1-Pyrroline-5-carboxylate + NAD+ + 2 H2O <=> L-Glutamate + NADH + H+ (R00707, EC 1.2.1.88). Catalysed by RHH-type transcriptional regulator, proline utilization regulon repressor / proline dehydrogenase / delta 1-pyrroline-5-carboxylate dehydrogenase: LT85_4975.
* L-1-Pyrroline-3-hydroxy-5-carboxylate => Hydroxyproline. Hydroxyproline + NAD+ <=> L-1-Pyrroline-3-hydroxy-5-carboxylate + NADH + H+ (R03291, EC 1.5.1.2). Catalysed by pyrroline-5-carboxylate reductase: LT85_0836.
* L-1-Pyrroline-3-hydroxy-5-carboxylate => Hydroxyproline. Hydroxyproline + NADP+ <=> L-1-Pyrroline-3-hydroxy-5-carboxylate + NADPH + H+ (R03293, EC 1.5.1.2). Catalysed by pyrroline-5-carboxylate reductase: LT85_0836.
* L-4-Hydroxyglutamate semialdehyde => L-erythro-4-Hydroxyglutamate. L-erythro-4-Hydroxyglutamate + NADH + H+ <=> L-4-Hydroxyglutamate semialdehyde + NAD+ + H2O (R05051, EC 1.2.1.88). Catalysed by RHH-type transcriptional regulator, proline utilization regulon repressor / proline dehydrogenase / delta 1-pyrroline-5-carboxylate dehydrogenase: LT85_4975.
* L-erythro-4-Hydroxyglutamate => (4R)-4-Hydroxy-2-oxoglutarate. D-Aspartate + (4R)-4-Hydroxy-2-oxoglutarate <=> Oxaloacetate + L-erythro-4-Hydroxyglutamate (R05053, EC 2.6.1.21). Catalysed by D-alanine transaminase: LT85_4777.
* L-1-Pyrroline-3-hydroxy-5-carboxylate => L-erythro-4-Hydroxyglutamate. L-1-Pyrroline-3-hydroxy-5-carboxylate + NAD+ + 2 H2O <=> L-erythro-4-Hydroxyglutamate + NADH + H+ (R04444, EC 1.2.1.88). Catalysed by RHH-type transcriptional regulator, proline utilization regulon repressor / proline dehydrogenase / delta 1-pyrroline-5-carboxylate dehydrogenase: LT85_4975.
* L-1-Pyrroline-3-hydroxy-5-carboxylate => L-erythro-4-Hydroxyglutamate. L-1-Pyrroline-3-hydroxy-5-carboxylate + NADP+ + 2 H2O <=> L-erythro-4-Hydroxyglutamate + NADPH + H+ (R04445, EC 1.2.1.88). Catalysed by RHH-type transcriptional regulator, proline utilization regulon repressor / proline dehydrogenase / delta 1-pyrroline-5-carboxylate dehydrogenase: LT85_4975.
* L-Proline <=> D-Proline (R01255, EC 5.1.1.4). Catalysed by proline racemase: LT85_4059.
* 1-Pyrroline-2-carboxylate => L-Proline. L-Proline + NAD+ <=> 1-Pyrroline-2-carboxylate + NADH + H+ (R01246, EC 1.5.1.1). Catalysed by 1-piperideine-2-carboxylate/1-pyrroline-2-carboxylate reductase [NAD(P)H]: LT85_4058.
* 1-Pyrroline-2-carboxylate => L-Proline. L-Proline + NADP+ <=> 1-Pyrroline-2-carboxylate + NADPH + H+ (R01249, EC 1.5.1.1). Catalysed by 1-piperideine-2-carboxylate/1-pyrroline-2-carboxylate reductase [NAD(P)H]: LT85_4058.
* Peptide => L-Proline. Peptide + H2O <=> L-Proline + Peptide (R00135, EC 3.4.11.5). Catalysed by proline iminopeptidase: LT85_0109, LT85_0309.

## Modules complete in this genome
* Proline biosynthesis, glutamate => proline (M00015)
* Proline degradation, proline => glutamate (M00970)
* Proline metabolism (M00972)
